16bestgem Fragilariopsis cylindrus: ethanol degradation IV
Organism: Fragilariopsis cylindrus
3 reactions and 21 genes.

reaction | equation | compartment | EC | gene rule | PMID
RXN66-1: putative catalase-peroxidase | ethanol + hydrogen peroxide -> 2 H2O + acetaldehyde | cytosol | - | (FRACYDRAFT_249103) or (FRACYDRAFT_242245) or (FRACYDRAFT_261588) | -
RXN66-3: Acetaldehyde:NAD+ oxidoreductase | acetaldehyde + H2O + NAD+ -> acetate + NADH + 2 H+ | cytosol | - | (FRACYDRAFT_178356) or (FRACYDRAFT_179519) or (FRACYDRAFT_184125 and FRACYDRAFT_208181) or (FRACYDRAFT_211730) or (FRACYDRAFT_208181) or (FRACYDRAFT_167310) or (FRACYDRAFT_184125) or (FRACYDRAFT_275063) or (FRACYDRAFT_244840) or (FRACYDRAFT_291598) or (FRACYDRAFT_249426) | -
ACETATE--COA-LIGASE-RXN: acetyl-coenzyme A synthetase | CoA + acetate + ATP <-> acetyl-CoA + diphosphate + AMP | cytosol | - | (FRACYDRAFT_208444) or (FRACYDRAFT_224808 and FRACYDRAFT_254980 and FRACYDRAFT_239808) or (FRACYDRAFT_186644 and FRACYDRAFT_173378) or (FRACYDRAFT_226275) or (FRACYDRAFT_254980 and FRACYDRAFT_239808) or (FRACYDRAFT_209964) or (FRACYDRAFT_224808) | -

Genes: FRACYDRAFT_208444, FRACYDRAFT_224808, FRACYDRAFT_254980, FRACYDRAFT_239808, FRACYDRAFT_186644, FRACYDRAFT_173378, FRACYDRAFT_226275, FRACYDRAFT_209964, FRACYDRAFT_249103, FRACYDRAFT_242245, FRACYDRAFT_261588, FRACYDRAFT_178356, FRACYDRAFT_179519, FRACYDRAFT_184125, FRACYDRAFT_208181, FRACYDRAFT_211730, FRACYDRAFT_167310, FRACYDRAFT_275063, FRACYDRAFT_244840, FRACYDRAFT_291598, FRACYDRAFT_249426